Peptidoglycan recycling in Bordetella genomosp. 4

Class: Cell wall biogenesis. Proteins placed by automatic annotation (unreviewed entries).

Member: anhydro-N-acetylmuramic acid kinase (EC 2.7.1.170). Genes: anmK (CAL20_04010, A0A261UTE3)
  1,6-anhydro-N-acetyl-beta-muramate + ATP + H2O = N-acetyl-D-muramate 6-phosphate + ADP + H(+) [RHEA:24952]
Member: UDP-N-acetylmuramate L-alanyl-gamma-D-glutamyl-meso-2,6-diaminoheptanedioate ligase (EC 6.3.2.45). Genes: mpl (CAL20_03870, A0A261UV71)
  UDP-N-acetyl-alpha-D-muramate + L-alanyl-gamma-D-glutamyl-meso-2,6-diaminopimelate + ATP = UDP-N-acetyl-alpha-D-muramoyl-L-alanyl-gamma-D-glutamyl-meso-2,6-diaminopimelate + ADP + phosphate + H(+) [RHEA:29563]
Other members. Genes: nagZ (CAL20_17925, A0A261TYJ2)
